Organism: Planotetraspora thailandica. Proteins placed by automatic annotation (unreviewed entries).

Member: 5-amino-6-(D-ribitylamino)uracil--L-tyrosine 4-hydroxyphenyl transferase (EC 2.5.1.147); 7,8-didemethyl-8-hydroxy-5-deazariboflavin synthase (EC 4.3.1.32). Genes: fbiC (Pth03_16780, A0A8J3UWF5)
  5-amino-6-(D-ribitylamino)uracil + L-tyrosine + S-adenosyl-L-methionine = 5-amino-5-(4-hydroxybenzyl)-6-(D-ribitylimino)-5,6-dihydrouracil + 2-iminoacetate + 5'-deoxyadenosine + L-methionine + H(+) [RHEA:55200]
  5-amino-5-(4-hydroxybenzyl)-6-(D-ribitylimino)-5,6-dihydrouracil + S-adenosyl-L-methionine = 7,8-didemethyl-8-hydroxy-5-deazariboflavin + 5'-deoxyadenosine + L-methionine + NH4(+) + H(+) [RHEA:55204]

Pathway: coenzyme F0 biosynthesis (cofactor biosynthesis) in Planotetraspora thailandica.
